L-histidine degradation into L-glutamate in Kribbella antiqua

Class: Amino-acid degradation. Proteins placed by automatic annotation (unreviewed entries).

Sub-pathway: N-formimidoyl-L-glutamate from L-histidine
Step 1 of 3: histidine ammonia-lyase (EC 4.3.1.3). Genes: EV646_115167 (A0A4R2IBX3)
  L-histidine = trans-urocanate + NH4(+) [RHEA:21232]
Step 2 of 3: urocanate hydratase (EC 4.2.1.49). Genes: hutU (EV646_115166, A0A4R2IFY5)
  4-imidazolone-5-propanoate = trans-urocanate + H2O [RHEA:13101]
Step 3 of 3: imidazolonepropionase (EC 3.5.2.7). Genes: hutI (EV646_115159, A0A4R2IDI7)
  4-imidazolone-5-propanoate + H2O = N-formimidoyl-L-glutamate [RHEA:23660]
